Organism: Thioalbus denitrificans. Proteins placed by automatic annotation (unreviewed entries).

Sub-pathway: phosphatidylglycerol from CDP-diacylglycerol
Step 2 of 2: phosphatidylglycerophosphatase (EC 3.1.3.27). Genes: DFQ59_10726 (A0A369C3D6)
  a 1,2-diacyl-sn-glycero-3-phospho-(1'-sn-glycero-3'-phosphate) + H2O = a 1,2-diacyl-sn-glycero-3-phospho-(1'-sn-glycerol) + phosphate [RHEA:33751]

Pathway: phosphatidylglycerol biosynthesis (phospholipid metabolism) in Thioalbus denitrificans.
